Cobalamine/B12 biosynthesis in Frigoriglobus tundricola PL17

Genome GCF_013128195.2 (Planctomycetota); 6 of 24 orthologous groups present.

- CysG, Uroporphyrinogen-III C-methyltransferase (COG0007; EC 2.1.1.107): FTUN_RS01795 (WP_171469211.1, 519 aa), FTUN_RS22235 (WP_227254406.1, 293 aa)
  uroporphyrinogen III + 2 S-adenosyl-L-methionine = precorrin-2 + 2 S-adenosyl-L-homocysteine + H(+)
- CobL, Precorrin-6B methylase 2 (COG2242; EC 2.1.1.132): FTUN_RS32795 (WP_171474605.1, 312 aa)
  precorrin-6B + 2 S-adenosyl-L-methionine = precorrin-8X + 2 S-adenosyl-L-homocysteine + CO2 + 3 H(+)
- CobN, Cobalamin biosynthesis protein CobN, Mg-chelatase (COG1429; EC 6.6.1.2): FTUN_RS29845 (WP_171474090.1, 1319 aa)
  hydrogenobyrinate a,c-diamide + Co(2+) + ATP + H2O = cob(II)yrinate a,c diamide + ADP + phosphate + 5 H(+)
- PduO, Cob(II)alamin adenosyltransferase (COG2096; EC 2.5.1.17): FTUN_RS18730 (WP_171472174.1, 191 aa)
  (1) 2 cob(II)alamin + reduced [electron-transfer flavoprotein] + 2 ATP = 2 adenosylcob(III)alamin + 2 triphosphate + oxidized [electron-transfer flavoprotein] + 3 H(+). (2) 2 cob(II)yrinate a,c diamide + reduced [electron-transfer flavoprotein] + 2 ATP = 2 adenosylcob(III)yrinate a,c-diamide + 2 triphosphate + oxidized [electron-transfer flavoprotein] + 3 H(+)
- SirB, Sirohydrochlorin ferrochelatase (COG2138; EC 4.99.1.3): FTUN_RS14475 (WP_227254899.1, 122 aa)
  (1) Co-sirohydrochlorin + 2 H(+) = sirohydrochlorin + Co(2+). (2) Co-precorrin-2 + 3 H(+) = precorrin-2 + Co(2+)
- CobT, NaMN:DMB phosphoribosyltransferase (COG2038; EC 2.4.2.21): FTUN_RS41005 (WP_227254930.1, 332 aa)
  5,6-dimethylbenzimidazole + nicotinate beta-D-ribonucleotide = alpha-ribazole 5'-phosphate + nicotinate + H(+)
Not found in this genome: CobF (COG2243), CobJ (COG1010), CobM (COG2875), CobK (COG2099), CobL (COG2241), CobH (COG2082), CobB (COG1797), CobT2 (COG4547), BtuR (COG2109), CobQ (COG1492), CbiB (COG1270), CobY (COG2266), CobU (COG2087), CobS (COG0368), CbiK (COG4822), CbiG (COG2073), CbiD (COG1903), CbiZ (COG1865)
